A KEGG organism pathway
Organism: Talpa occidentalis (Iberian mole) (Eukaryotes > Animals > Mammals > Eulipotyphla)
Genes are placed on KEGG's reference pathway by orthology. The organism may not use every step.

Interactions and regulation (reference wiring, genes placed by orthology)
Key: -> activation, -| inhibition, => induced expression, =| repressed expression, --- binding, -+- dissociation, ..> indirect effect, -/- lost interaction, ... state change.
TNF -> TNFRSF1A
TNFRSF1A -> TRADD
TNFRSF1A -+- BAG4
TRAF2/TRAF5 -> MAP3K7; MAP3K14; BIRC2/BIRC3
BIRC2/BIRC3 ubiquitinates RIPK1
RIPK1 -> IKBKG
MAP3K7 phosphorylates MAP2K4/MAP2K7, MAP2K3/MAP2K6 and IKBKB
MAP2K3/MAP2K6 phosphorylates MAPK12 group (MAPK12, MAPK11, MAPK14, MAPK13)
MAPK12 group -> CEBPB
MAPK12 group ..> RPS6KA5/RPS6KA4
RPS6KA5/RPS6KA4 -> CREB1 group (CREB1, CREB3, CREB3L4, CREB3L3, CREB3L2, CREB3L1, ATF2, ATF4, CREB5, ATF6B, 119246923 [CREB3])
MAP2K4/MAP2K7 phosphorylates MAPK8 group (MAPK8, MAPK9, MAPK10, 119256545 [JNK])
MAPK8 group ..> JUN/FOS
MAPK8 group -> ITCH (phosphorylation)
ITCH -| 119256096 [CFLAR]/119256098 [CFLAR]
119256096 [CFLAR]/119256098 [CFLAR] -| CASP8/CASP10/119260153 [CASP10]
CASP8/CASP10/119260153 [CASP10] -> CASP7/119233844 [CASP7]; CASP3
IKBKB phosphorylates NFKBIA
NFKBIA -+- RELA/NFKB1
RELA/NFKB1 => 119256096 [CFLAR]/119256098 [CFLAR]
MAP3K14 phosphorylates CHUK
MAP3K5 -> MAP2K4/MAP2K7
MAP3K8 -> MAP2K4/MAP2K7
MAP3K8 phosphorylates MAP2K1
MAP2K1 phosphorylates MAPK1/MAPK3
MAPK1/MAPK3 ..> RPS6KA5/RPS6KA4
RIPK1 --- RIPK3
RIPK1 -> FADD (phosphorylation)
FADD -> CASP8/CASP10/119260153 [CASP10]
PGAM5 -> DNM1L/119253874 [DNM1L] (dephosphorylation)
TNF/LTA -> TNFRSF1B
TNFRSF1B -> TRAF2; DAB2IP
TNFRSF1B -> IRF1 (indirect effect)
TRAF2 -> PIK3CD group (PIK3CD, PIK3CA, PIK3CB, PIK3R3, PIK3R2, PIK3R1); MAP3K14; BIRC2/BIRC3
MAP3K14 phosphorylates IKBKG/IKBKB/CHUK
IKBKG/IKBKB/CHUK phosphorylates NFKBIA
PIK3CD group ..> AKT1/AKT3/AKT2 (phosphorylation)
BIRC2/BIRC3 -> RIPK1
RIPK1 -> MAP2K3
MAP2K3 phosphorylates MAPK12 group
DAB2IP ..> MAPK8 group
MAPK8 group phosphorylates JUN
IRF1 => IFNB1

Genes
PIK3CD (119236721): phosphatidylinositol 4,5-bisphosphate 3-kinase catalytic subunit delta isoform [K00922; EC 2.7.1.153]
PIK3CA (119257304): phosphatidylinositol 4,5-bisphosphate 3-kinase catalytic subunit alpha isoform [K00922; EC 2.7.1.153]
PIK3CB (119257726): phosphatidylinositol 4,5-bisphosphate 3-kinase catalytic subunit beta isoform isoform X1 [K00922; EC 2.7.1.153]
MMP10 (119240915): stromelysin-2 [K01394; EC 3.4.24.17]
119237691: matrix metalloproteinase-9-like [K01403; EC 3.4.24.35]
MMP9 (119254508): matrix metalloproteinase-9 [K01403; EC 3.4.24.35]
CASP3 (119257947): caspase-3 [K02187; EC 3.4.22.56]
FADD (119250504): FAS-associated death domain protein [K02373]
NFKB1 (119243680): nuclear factor NF-kappa-B p105 subunit isoform X1 [K02580]
PIK3R3 (119237093): phosphatidylinositol 3-kinase regulatory subunit gamma isoform X1 [K02649]
PIK3R2 (119241117): phosphatidylinositol 3-kinase regulatory subunit beta [K02649]
PIK3R1 (119260810): phosphatidylinositol 3-kinase regulatory subunit alpha isoform X1 [K02649]
RIPK1 (119251060): receptor-interacting serine/threonine-protein kinase 1 [K02861; EC 2.7.11.1]
TNF (119253235): tumor necrosis factor isoform X1 [K03156]
TNFRSF1A (119247799): tumor necrosis factor receptor superfamily member 1A [K03158]
TRADD (119248933): tumor necrosis factor receptor type 1-associated DEATH domain protein isoform X1 [K03171]
TRAF1 (119230859): TNF receptor-associated factor 1 [K03172]
TRAF2 (119230651): TNF receptor-associated factor 2 [K03173; EC 2.3.2.27]
TRAF3 (119239469): TNF receptor-associated factor 3 [K03174]
119250785: LOW QUALITY PROTEIN: TNF receptor-associated factor 3-like [K03174]
MAP2K1 (119238768): dual specificity mitogen-activated protein kinase kinase 1 isoform X1 [K04368; EC 2.7.12.2]
MAPK1 (119234388): mitogen-activated protein kinase 1 [K04371; EC 2.7.11.24]
MAPK3 (119241775): LOW QUALITY PROTEIN: mitogen-activated protein kinase 3 [K04371; EC 2.7.11.24]
ATF4 (119247241): cyclic AMP-dependent transcription factor ATF-4 [K04374]
FOS (119238328): protein c-Fos [K04379]
FAS (119233895): tumor necrosis factor receptor superfamily member 6 isoform X1 [K04390]
CASP7 (119233843): caspase-7 [K04397; EC 3.4.22.60]
119233844: caspase-7-like [K04397; EC 3.4.22.60]
CASP8 (119256101): caspase-8 isoform X1 [K04398; EC 3.4.22.61]
CASP10 (119256100): caspase-10 [K04400; EC 3.4.22.63]
119260153: caspase-10-like isoform X1 [K04400; EC 3.4.22.63]
119247246: TGF-beta-activated kinase 1 and MAP3K7-binding protein 1 isoform X2 [K04403]
TAB2 (119252963): TGF-beta-activated kinase 1 and MAP3K7-binding protein 2 [K04404]
MAP3K8 (119244638): mitogen-activated protein kinase kinase kinase 8 isoform X1 [K04415; EC 2.7.11.25]
MAP3K5 (119252904): mitogen-activated protein kinase kinase kinase 5 isoform X1 [K04426; EC 2.7.11.25]
MAP3K7 (119252700): mitogen-activated protein kinase kinase kinase 7 isoform X1 [K04427; EC 2.7.11.25]
MAP2K4 (119232588): dual specificity mitogen-activated protein kinase kinase 4 isoform X1 [K04430; EC 2.7.12.2]
MAP2K7 (119240438): dual specificity mitogen-activated protein kinase kinase 7 isoform X1 [K04431; EC 2.7.12.2]
MAP2K3 (119230399): dual specificity mitogen-activated protein kinase kinase 3 [K04432; EC 2.7.12.2]
MAP2K6 (119231622): dual specificity mitogen-activated protein kinase kinase 6 [K04433; EC 2.7.12.2]
MAPK8 (119234816): mitogen-activated protein kinase 8 isoform X1 [K04440; EC 2.7.11.24]
MAPK9 (119236621): mitogen-activated protein kinase 9 isoform X1 [K04440; EC 2.7.11.24]
119256545: mitogen-activated protein kinase 8 isoform X1 [K04440; EC 2.7.11.24]
MAPK10 (119261431): mitogen-activated protein kinase 10 isoform X2 [K04440; EC 2.7.11.24]
MAPK12 (119247132): mitogen-activated protein kinase 12 [K04441; EC 2.7.11.24]
MAPK11 (119247133): mitogen-activated protein kinase 11 isoform X2 [K04441; EC 2.7.11.24]
MAPK14 (119252387): mitogen-activated protein kinase 14 isoform X1 [K04441; EC 2.7.11.24]
MAPK13 (119252388): mitogen-activated protein kinase 13 [K04441; EC 2.7.11.24]
RPS6KA5 (119239282): ribosomal protein S6 kinase alpha-5 isoform X1 [K04445; EC 2.7.11.1]
JUN (119235421): transcription factor Jun [K04448]
ATF2 (119255950): cyclic AMP-dependent transcription factor ATF-2 [K04450]
AKT1 (119239481): RAC-alpha serine/threonine-protein kinase [K04456; EC 2.7.11.1]
AKT3 (119244519): RAC-gamma serine/threonine-protein kinase isoform X3 [K04456; EC 2.7.11.1]
AKT2 (119249321): RAC-beta serine/threonine-protein kinase [K04456; EC 2.7.11.1]
MAP3K14 (119230450): mitogen-activated protein kinase kinase kinase 14 [K04466; EC 2.7.11.25]
CHUK (119233588): inhibitor of nuclear factor kappa-B kinase subunit alpha isoform X2 [K04467; EC 2.7.11.10]
IL1B (119259188): interleukin-1 beta isoform X1 [K04519]
SOCS3 (119231801): suppressor of cytokine signaling 3 [K04696]
119256096: LOW QUALITY PROTEIN: CASP8 and FADD-like apoptosis regulator [K04724]
119256098: CASP8 and FADD-like apoptosis regulator [K04724]
XIAP (119245919): E3 ubiquitin-protein ligase XIAP isoform X2 [K04725; EC 2.3.2.27]
NFKBIA (119239019): NF-kappa-B inhibitor alpha [K04734]
RELA (119248814): transcription factor p65 isoform X1 [K04735]
TNFRSF1B (119235263): tumor necrosis factor receptor superfamily member 1B [K05141]
IL18R1 (119259928): interleukin 18 receptor 1 [K05173]
IL6 (119243289): interleukin-6 [K05405]
IFNB1 (119231101): interferon beta [K05415]
LIF (119244835): leukemia inhibitory factor [K05419]
CSF2 (119242737): granulocyte-macrophage colony-stimulating factor [K05427]
IL15 (119234337): interleukin 15 [K05433]
VEGFD (119246321): vascular endothelial growth factor D [K05449]
VEGFC (119257997): vascular endothelial growth factor C [K05449]
CSF1 (119235789): macrophage colony-stimulating factor 1 isoform X1 [K05453]
LTA (119253236): lymphotoxin-alpha [K05468]
119260635: growth-regulated protein homolog gamma-like [K05505]
119260855: growth-regulated protein homolog gamma-like [K05505]
119260938: growth-regulated protein homolog gamma-like [K05505]
119260329: C-X-C motif chemokine 6-like [K05506]
CX3CL1 (119249267): C-X3-C motif chemokine 1 [K05508]
ITCH (119233908): E3 ubiquitin-protein ligase Itchy homolog isoform X1 [K05632; EC 2.3.2.26]
CREB1 (119256146): cyclic AMP-responsive element-binding protein 1 isoform X1 [K05870]
JAG1 (119232589): jagged-1 [K06052]
ADAM17 (119259567): LOW QUALITY PROTEIN: disintegrin and metalloproteinase domain-containing protein 17 [K06059; EC 3.4.24.86]
ICAM1 (119240938): intercellular adhesion molecule 1 [K06490]
SELE (119241304): selectin, endothelial cell [K06494]
VCAM1 (119236091): vascular cell adhesion molecule 1 [K06527]
IKBKB (119257853): inhibitor of nuclear factor kappa-B kinase subunit beta isoform X2 [K07209; EC 2.7.11.10]
IKBKG (119245781): NF-kappa-B essential modulator isoform X1 [K07210]
MMP14 (119238905): matrix metalloproteinase-14 [K07763; EC 3.4.24.80]
CYLD (119248888): ubiquitin carboxyl-terminal hydrolase CYLD [K08601; EC 3.4.19.12]
RIPK3 (119238077): receptor-interacting serine/threonine-protein kinase 3 [K08847; EC 2.7.11.1]
JUNB (119241000): transcription factor jun-B [K09028]
CREB5 (119243789): cyclic AMP-responsive element-binding protein 5 isoform X3 [K09047]
CREB3 (119232783): cyclic AMP-responsive element-binding protein 3 [K09048]
CREB3L4 (119235594): cyclic AMP-responsive element-binding protein 3-like protein 4 isoform X1 [K09048]
CREB3L3 (119239846): cyclic AMP-responsive element-binding protein 3-like protein 3 [K09048]
119246923: cyclic AMP-responsive element-binding protein 3 [K09048]
CREB3L2 (119247555): cyclic AMP-responsive element-binding protein 3-like protein 2 [K09048]
CREB3L1 (119255317): cyclic AMP-responsive element-binding protein 3-like protein 1 [K09048]
ATF6B (119252241): cyclic AMP-dependent transcription factor ATF-6 beta isoform X1 [K09049]
BCL3 (119249424): B-cell CLL/lymphoma 3 protein [K09258]
IRF1 (119243488): interferon regulatory factor 1 [K09444]
BAG4 (119257812): BCL2-associated athanogene 4 [K09558]
TRAF5 (119234414): TNF receptor-associated factor 5 [K09849]
CEBPB (119236428): LOW QUALITY PROTEIN: CCAAT/enhancer-binding protein beta [K10048]
NOD2 (119248887): nucleotide-binding oligomerization domain-containing protein 2 [K10165]
119251021: LOW QUALITY PROTEIN: tumor necrosis factor alpha-induced protein 3-like [K11859; EC 3.4.19.12]
TNFAIP3 (119252914): tumor necrosis factor alpha-induced protein 3 [K11859; EC 3.4.19.12]
PTGS2 (119241194): prostaglandin G/H synthase 2 [K11987; EC 1.14.99.1]
CXCL10 (119260769): C-X-C motif chemokine 10 [K12671]
TAB3 (119246246): TGF-beta-activated kinase 1 and MAP3K7-binding protein 3 [K12793]
119230852: C-C motif chemokine 2-like [K14624]
119230853: C-C motif chemokine 2-like [K14624]
119231311: eotaxin-like [K14624]
119232112: C-C motif chemokine 13-like [K14624]
CCL20 (119254872): C-C motif chemokine 20 isoform X1 [K14625]
PGAM5 (119245336): serine/threonine-protein phosphatase PGAM5, mitochondrial isoform X1 [K15637; EC 3.1.3.16]
BIRC2 (119240918): baculoviral IAP repeat-containing protein 2 [K16060]
BIRC3 (119240919): baculoviral IAP repeat-containing protein 3 [K16060]
EDN1 (119251937): endothelin-1 [K16366]
RPS6KA4 (119250016): ribosomal protein S6 kinase alpha-4 [K16510; EC 2.7.11.1]
DNM1L (119247549): dynamin-1-like protein isoform X1 [K17065; EC 3.6.5.5]
119253874: dynamin-1-like protein [K17065; EC 3.6.5.5]
DAB2IP (119232772): disabled homolog 2-interacting protein [K19901]
FRMD8 (119249979): FERM domain-containing protein 8 [K23972]

Name of this pathway: TNF signaling pathway - Talpa occidentalis (Iberian mole)
KEGG pathway tod04668
Class: Environmental Information Processing > Signal transduction
